Organism: Mus musculus (translated from human by orthology)
Evidence: text mining, prediction, high-throughput screens or automatic expansion of pathway diagrams; not curated as such by hand

Text-mined or predicted regulation:
1. Hif1a (Hypoxia-inducible factor 1-alpha) regulates transcription of [this gene product] [HTRIdb, PAZAR, DoRothEA confidence D; PMID 19828020]
2. Transcription factors without a cited paper, each regulates transcription of [this gene product]: Cebpa, Ctcf, Egr1, Sox2, Tfap2c [PAZAR, DoRothEA confidence D]; Hnf4a [JASPAR, PAZAR, DoRothEA confidence C]

Target: Lpo
Identifier: Q5SW46
Protein name: Lactoperoxidase